Heme biosynthesis in Pseudolabrys sp. FHR47

Genome GCF_005153485.1 (Alphaproteobacteria); 10 of 14 orthologous groups present.

- GlnS, Glutamyl-tRNA synthetase (COG0008; EC 6.1.1.17): E8Q40_RS11630 (WP_137044716.1, 474 aa), E8Q40_RS11635 (WP_137044717.1, 570 aa), E8Q40_RS20320 (WP_137046858.1, 284 aa)
- HemB, Delta-aminolevulinic acid dehydratase (porphobilinogen synthase) (COG0113; EC 4.2.1.24): E8Q40_RS12805 (WP_137044923.1, 353 aa)
- HemC, Porphobilinogen deaminase (COG0181; EC 2.5.1.61): E8Q40_RS00685 (WP_137042579.1, 308 aa)
- HemD, Uroporphyrinogen-III synthase (COG1587; EC 4.2.1.75): E8Q40_RS00680 (WP_137042578.1, 234 aa)
- HemE, Uroporphyrinogen-III decarboxylase (COG0407; EC 4.1.1.37): E8Q40_RS01065 (WP_137042646.1, 347 aa)
- HemF, Coproporphyrinogen III oxidase, oxygen-dependent (COG0408; EC 1.3.3.3): E8Q40_RS17260 (WP_137045713.1, 298 aa)
- HemN, Coproporphyrinogen III oxidase, SAM-dependent (COG0635; EC 1.3.98.3): E8Q40_RS01220 (WP_137042675.1, 389 aa), E8Q40_RS08180 (WP_137043916.1, 452 aa)
- HemJ, Protoporphyrinogen oxidase HemJ (COG1981; EC 1.3.99.-): E8Q40_RS01060 (WP_137042645.1, 140 aa)
- HemH, Protoheme ferro-lyase (ferrochelatase) (COG0276; EC 4.99.1.1): E8Q40_RS05460 (WP_137043424.1, 345 aa)
- CysG2, Siroheme synthase (precorrin-2 oxidase/ferrochelatase domain) (COG1648; EC 1.3.1.76): E8Q40_RS18885 (WP_246662917.1, 488 aa), E8Q40_RS19570 (WP_246662932.1, 482 aa)
Not found in this genome: HemA (COG0373), HemL (COG0001), FldA (COG0716), HemY (COG1232)
